# Cell cycle organisation > germline development > embryogenesis > regulatory factor (GEX3)

Organism: Tarenaya hassleriana
Source: MapMan bin assignment (PLAZA 5.0)

Genes assigned to this bin (1):
- THA.LOC104827464

Identifier: 13.7.4.2
Parent bin: Cell cycle organisation > germline development > embryogenesis
